A KEGG organism pathway
Organism: Squalius cephalus (European chub)
The steps and any description are KEGG's general ones. This genome's genes are matched to them by orthology.
Only part of this genome's gene assignments is listed here.

## Reactions
* Cephalosporin C => (7R)-7-(5-Carboxy-5-oxopentanoyl)aminocephalosporinate. Cephalosporin C + H2O + Oxygen <=> (7R)-7-(5-Carboxy-5-oxopentanoyl)aminocephalosporinate + Ammonia + Hydrogen peroxide (R07400, EC 1.4.3.3). Catalysed by D-amino-acid oxidase: LOC307159642 (307159642), dao.3 (307159644).

The pathway described above: Penicillin and cephalosporin biosynthesis - Squalius cephalus (European chub)
KEGG pathway scep00311
Class: Metabolism > Biosynthesis of other secondary metabolites

Penicillins (Penams) and cephalosporins (cephems) are beta-lactam antibiotics containing 6-aminopenicillanate (6-APA) and 7-aminocephalosporanate (7-ACA) nuclei, respectively. 6-APA and 7-ACA are key intermediates for a variety of semisynthetic penicillin and cephalosporin derivatives. Penicillins are produced only by fungi, while cephalosporins (including cephamycins) are produced by fungi and bacteria. Both antibiotics are synthesized from L-2-aminoadipate, L-cysteine and L-valine through a common pathway. It starts with the condensation of these three amino acids by the non-ribosomal peptide synthetase to form the tripeptide delta-(L-2-aminoadipyl)-L-cysteinyl-D-valine (ACV). The linear ACV tripeptide is then converted to bicyclic isopenicillin N by isopenicillin N synthase, in which the beta-lactam ring is formed. Isopenicillin N is the branch point of penicillin and cephalosporin pathways.
